A KEGG organism pathway
Organism: Mesorhizobium amorphae (Prokaryotes > Bacteria > Alphaproteobacteria > Mesorhizobium)
Projected from a reference pathway through KEGG orthologs, so not all of it need apply to this organism.

Reaction sequence 1
Step 1: 3-Phospho-D-glycerate => 3-Phosphonooxypyruvate. 3-Phospho-D-glycerate + NAD+ <=> 3-Phosphonooxypyruvate + NADH + H+ (R01513, EC 1.1.1.95). Catalysed by D-3-phosphoglycerate dehydrogenase / 2-oxoglutarate reductase: A6B35_01835, A6B35_10400, A6B35_10925, A6B35_12440, A6B35_29280.
Step 2: 3-Phosphonooxypyruvate => O-Phospho-L-serine. O-Phospho-L-serine + 2-Oxoglutarate <=> 3-Phosphonooxypyruvate + L-Glutamate (R04173, EC 2.6.1.52). Catalysed by phosphoserine aminotransferase: A6B35_01840.
Step 3: O-Phospho-L-serine => L-Serine. O-Phospho-L-serine + H2O <=> L-Serine + Orthophosphate (R00582, EC 3.1.3.3). Catalysed by phosphoserine phosphatase: A6B35_22610.

Reaction sequence 2 (genes listed for only part of it)
Step 1: Glycine => L-Serine. 5,10-Methylenetetrahydrofolate + Glycine + H2O <=> Tetrahydrofolate + L-Serine (R00945, EC 2.1.2.1). Catalysed by glycine hydroxymethyltransferase: glyA (A6B35_17145), A6B35_15655, glyA (A6B35_30985).
Step 2: L-Serine => Hydroxypyruvate. L-Serine + Glyoxylate <=> Hydroxypyruvate + Glycine (R00588, EC 2.6.1.45). Catalysed by alanine-glyoxylate transaminase / serine-glyoxylate transaminase / serine-pyruvate transaminase: A6B35_22105.
Step 3: Hydroxypyruvate => D-Glycerate. Reaction R01388. No gene is listed for this step.
Step 4: D-Glycerate => 2-Phospho-D-glycerate. D-Glycerate + ATP <=> 2-Phospho-D-glycerate + ADP (R08572, EC 2.7.1.165). Catalysed by glycerate 2-kinase: A6B35_05785.
Step 5: 2-Phospho-D-glycerate <=> Phosphoenolpyruvate. 2-Phospho-D-glycerate <=> Phosphoenolpyruvate + H2O (R00658, EC 4.2.1.11). Catalysed by enolase 1/2/3: eno (A6B35_19515).
Step 6: Phosphoenolpyruvate => Oxaloacetate. Orthophosphate + Oxaloacetate <=> H2O + Phosphoenolpyruvate + CO2 (R00345, EC 4.1.1.31). Catalysed by phosphoenolpyruvate carboxylase: A6B35_22125.
Step 7: Oxaloacetate => (S)-Malate. (S)-Malate + NAD+ <=> Oxaloacetate + NADH + H+ (R00342, EC 1.1.1.37). Catalysed by malate dehydrogenase: A6B35_03305.
Step 8: (S)-Malate => L-Malyl-CoA. ATP + (S)-Malate + CoA <=> ADP + Orthophosphate + L-Malyl-CoA (R01256, EC 6.2.1.9). Catalysed by malate-CoA ligase subunit alpha: A6B35_22120; malate-CoA ligase subunit beta: sucC (A6B35_22115).
Step 9: L-Malyl-CoA => Glyoxylate. L-Malyl-CoA <=> Acetyl-CoA + Glyoxylate (R00473, EC 4.1.3.24). Catalysed by malyl-CoA/(S)-citramalyl-CoA lyase: A6B35_22110.
Step 10: Glyoxylate => Glycine. Reaction R00588 (A6B35_22105), as in step 2 of reaction sequence 2.

Reaction sequence 3 (genes listed for only part of it)
Step 1: D-Ribulose 5-phosphate + Formaldehyde => D-arabino-Hex-3-ulose 6-phosphate. Reaction R05338. No gene is listed for this step.
Step 2: D-arabino-Hex-3-ulose 6-phosphate <=> D-Fructose 6-phosphate (R05339, EC 5.3.1.27). Catalysed by 6-phospho-3-hexuloisomerase: A6B35_17480.
Step 3: D-Fructose 6-phosphate => D-Fructose 1,6-bisphosphate. ATP + D-Fructose 6-phosphate <=> ADP + D-Fructose 1,6-bisphosphate (R00756, EC 2.7.1.11). Catalysed by ATP-dependent phosphofructokinase / diphosphate-dependent phosphofructokinase: A6B35_06005.
Step 4: D-Fructose 1,6-bisphosphate <=> D-Glyceraldehyde 3-phosphate. D-Fructose 1,6-bisphosphate <=> Glycerone phosphate + D-Glyceraldehyde 3-phosphate (R01068, EC 4.1.2.13). Catalysed by fructose-bisphosphate aldolase, class I: A6B35_01445; fructose-bisphosphate aldolase, class II: A6B35_10945; fructose-bisphosphate aldolase, class I: A6B35_10765.

Further reactions
Acetate <=> Acetyl phosphate. ATP + Acetate <=> ADP + Acetyl phosphate (R00315, EC 2.7.2.1). Catalysed by acetate kinase: A6B35_08300.
Acetate <=> Acetyl-CoA. ATP + Acetate + CoA <=> AMP + Diphosphate + Acetyl-CoA (R00235, EC 6.2.1.1). Catalysed by acetyl-CoA synthetase: A6B35_02560, A6B35_14125.
(2R)-O-Phospho-3-sulfolactate => (2R)-3-Sulfolactate. (2R)-O-Phospho-3-sulfolactate + H2O <=> (2R)-3-Sulfolactate + Orthophosphate (R05789, EC 3.1.3.71). Catalysed by 2-phosphosulfolactate phosphatase: A6B35_29905.
(2R)-3-Sulfolactate => 3-Sulfopyruvate. (2R)-3-Sulfolactate + NAD+ <=> 3-Sulfopyruvate + NADH + H+ (R07136, EC 1.1.1.37). Catalysed by malate dehydrogenase: A6B35_03305.
Trimethylamine => 2-(Methylthio)ethanesulfonate. Trimethylamine + Coenzyme M <=> 2-(Methylthio)ethanesulfonate + Dimethylamine (R09124, EC 2.1.1.250). Catalysed by trimethylamine---corrinoid protein Co-methyltransferase: A6B35_07055, A6B35_10475, A6B35_12570, A6B35_16495, A6B35_21680, A6B35_21770, A6B35_23335, A6B35_31490.
D-Fructose 1,6-bisphosphate => D-Fructose 6-phosphate. D-Fructose 1,6-bisphosphate + H2O <=> D-Fructose 6-phosphate + Orthophosphate (R00762, EC 3.1.3.11). Catalysed by fructose-1,6-bisphosphatase II / sedoheptulose-1,7-bisphosphatase: glpX (A6B35_20900).
L-Serine => 5,10-Methylenetetrahydromethanopterin. L-Serine + 5,6,7,8-Tetrahydromethanopterin <=> 5,10-Methylenetetrahydromethanopterin + Glycine + H2O (R09099, EC 2.1.2.1). Catalysed by glycine hydroxymethyltransferase: glyA, A6B35_15655.
2-Phospho-D-glycerate <=> 3-Phospho-D-glycerate (R01518, EC 5.4.2.11). Catalysed by 2,3-bisphosphoglycerate-dependent phosphoglycerate mutase: A6B35_04010.
Formate => CO2. Formate + NAD+ <=> H+ + CO2 + NADH (R00519, EC 1.17.1.9). Catalysed by formate dehydrogenase major subunit: A6B35_07005; formate dehydrogenase iron-sulfur subunit: A6B35_07010; formate dehydrogenase subunit delta: A6B35_06995; formate dehydrogenase subunit gamma: A6B35_07015.
Coenzyme F420 => Reduced coenzyme F420. Coenzyme F420 + Hydrogen <=> Reduced coenzyme F420 (R03025, EC 1.12.98.1). Catalysed by coenzyme F420 hydrogenase subunit beta: A6B35_10450.
Formaldehyde <=> S-(Hydroxymethyl)glutathione. Glutathione + Formaldehyde <=> S-(Hydroxymethyl)glutathione (R06982, EC 4.4.1.22). Catalysed by S-(hydroxymethyl)glutathione synthase: A6B35_25035, A6B35_20710.
S-(Hydroxymethyl)glutathione => S-Formylglutathione. S-(Hydroxymethyl)glutathione + NAD+ <=> S-Formylglutathione + NADH + H+ (R06983, EC 1.1.1.284). Catalysed by S-(hydroxymethyl)glutathione dehydrogenase / alcohol dehydrogenase: A6B35_25030, A6B35_20705, A6B35_29705.
Methylamine => N-Methyl-L-glutamate. Methylamine + L-Glutamate <=> Ammonia + N-Methyl-L-glutamate (R01586, EC 2.1.1.21). Catalysed by methylamine---glutamate N-methyltransferase subunit A: A6B35_11090; methylamine---glutamate N-methyltransferase subunit B: A6B35_11085; methylamine---glutamate N-methyltransferase subunit C: A6B35_11080.
N-Methyl-L-glutamate => Formaldehyde. N-Methyl-L-glutamate + Acceptor + H2O <=> L-Glutamate + Formaldehyde + Reduced acceptor (R00609, EC 1.5.99.5). Catalysed by methylglutamate dehydrogenase subunit A: A6B35_21920, A6B35_11070; methylglutamate dehydrogenase subunit B: A6B35_11065, A6B35_21925; methylglutamate dehydrogenase subunit C: A6B35_21930, A6B35_11060; methylglutamate dehydrogenase subunit D: A6B35_11055, A6B35_21935.
Trimethylamine => Trimethylamine N-oxide. Trimethylamine + NADPH + H+ + Oxygen <=> Trimethylamine N-oxide + NADP+ + H2O (R05623, EC 1.14.13.148). Catalysed by trimethylamine monooxygenase: A6B35_11145.

This pathway is Methane metabolism - Mesorhizobium amorphae.
KEGG pathway mamo00680
Class: Metabolism > Energy metabolism

Methane is metabolized principally by methanotrophs and methanogens in the global carbon cycle. Methanotrophs consume methane as the only source of carbon, while methanogens produce methane as a metabolic byproduct. Methylotrophs, which are microorganisms that can obtain energy for growth by oxidizing one-carbon compounds, such as methanol and methane, are situated between methanotrophs and methanogens. Methanogens can obtain energy for growth by converting a limited number of substrates to methane under anaerobic conditions. Three types of methanogenic pathways are known: CO2 to methane, methanol to methane, and acetate to methane. Methanogens use 2-mercaptoethanesulfonate (CoM; coenzyme M) as the terminal methyl carrier in methanogenesis and have four enzymes for CoM biosynthesis. Coenzyme B-Coenzyme M heterodisulfide reductase (Hdr), requiring for the final reaction steps of methanogenic pathway, is divided into two types: cytoplasmic HdrABC in most methanogens and membrane-bound HdrED in Methanosarcina species. In methanotrophs and methyltrophs methane is oxidized to form formaldehyde, which is at the diverging point for further oxidation to CO2 for energy source and assimilation for biosynthesis. There are three pathways that convert formaldehyde to C2 or C3 compounds: serine pathway, ribulose monophosphate pathway, and xylulose monophosphate pathway. The first two pathways are found in prokaryotes and the third is found in yeast. As a special case of methylotrophs, various amines can be used as carbon sources in trimethylamine metabolism.

Modules complete in this genome
Serine biosynthesis, glycerate-3P => serine (M00020)
